Organism: Salinivirga cyanobacteriivorans L21-Spi-D4, genome GCF_001443605.1 (Bacteroidota); 8 of 15 orthologous groups of one pathway present.

- NuoB, NADH:ubiquinone oxidoreductase 20 kD subunit (chain B) or related Fe-S oxidoreductase (COG0377; EC 7.1.1.2): L21SP5_RS13335 (WP_205627928.1, 230 aa)
- NuoD, NADH:ubiquinone oxidoreductase 49 kD subunit (chain D) (COG0649; EC 7.1.1.2): L21SP5_RS13345 (WP_057953716.1, 396 aa)
- NuoC, NADH:ubiquinone oxidoreductase 27 kD subunit (chain C) (COG0852; EC 7.1.1.2): L21SP5_RS13340 (WP_057953715.1, 177 aa)
- NuoN, NADH:ubiquinone oxidoreductase subunit 2 (chain N) (COG1007; EC 7.1.1.2): L21SP5_RS13325 (WP_057953713.1, 1040 aa)
- NuoL, Membrane H+-translocase/NADH:ubiquinone oxidoreductase subunit 5 (chain L)/Multisubunit Na+/H+ antiporter, MnhA subunit (COG1009; EC 7.1.1.2): L21SP5_RS06245 (WP_057952421.1, 621 aa), L21SP5_RS11335 (WP_057953355.1, 768 aa)
- NuoI, Formate hydrogenlyase subunit 6/NADH:ubiquinone oxidoreductase 23 kD subunit (chain I) (COG1143; EC 7.1.1.2): L21SP5_RS01840 (WP_057951617.1, 77 aa), L21SP5_RS06205 (WP_057952413.1, 202 aa), L21SP5_RS13350 (WP_057953717.1, 604 aa), L21SP5_RS15130 (WP_057954045.1, 1177 aa), L21SP5_RS19210 (WP_205628022.1, 325 aa)
- NuoF, NADH:ubiquinone oxidoreductase, NADH-binding 51 kD subunit (chain F) (COG1894; EC 7.1.1.2): L21SP5_RS01910 (WP_057951631.1, 592 aa), L21SP5_RS03880 (WP_057954834.1, 597 aa), L21SP5_RS04170 (WP_057952043.1, 393 aa)
- NuoE, NADH:ubiquinone oxidoreductase 24 kD subunit (chain E) (COG1905; EC 7.1.1.2): L21SP5_RS01915 (WP_057951632.1, 173 aa), L21SP5_RS03890 (WP_057951990.1, 164 aa), L21SP5_RS04175 (WP_057952044.1, 154 aa), L21SP5_RS06040 (WP_057952381.1, 84 aa), L21SP5_RS12595 (WP_057953578.1, 83 aa), L21SP5_RS12610 (WP_057953581.1, 88 aa)
Not found in this genome: NuoK (COG0713), NuoA (COG0838), NuoJ (COG0839), NuoH (COG1005), NuoM (COG1008), NuoG (COG1034), NDUFA12 (COG3761)

Pathway or system: NADH dehydrogenase.
